A KEGG organism pathway
Organism: Paraprevotella clara (Prokaryotes > Bacteria > Bacteroidota > Paraprevotella)
Genes are placed on KEGG's reference pathway by orthology. The organism may not use every step.

Genes
  PC1C4_08510: long-chain-fatty-acid--CoA ligase [K01897; EC 6.2.1.3]
  PC1C4_18540: long-chain-fatty-acid--CoA ligase [K01897; EC 6.2.1.3]
  PC1C4_25950: long-chain-fatty-acid--CoA ligase [K01897; EC 6.2.1.3]
  PC1C4_24840: NADH pyrophosphatase [K03426; EC 3.6.1.22]
  sodB (PC1C4_00180): superoxide dismutase [Fe] [K04564; EC 1.15.1.1]

Name of this pathway: Peroxisome - Paraprevotella clara
KEGG pathway pclr04146
Class: Cellular Processes > Transport and catabolism
